Organism: Aristaeella lactis WTE2008, genome GCF_018118585.1 (Clostridia); 19 of 23 orthologous groups of one pathway present.

- AroGA, 3-deoxy-D-arabino-heptulosonate 7-phosphate (DAHP) synthase (COG2876; EC 2.5.1.54): JYE50_RS14125 (WP_084096233.1, 334 aa)
  D-erythrose 4-phosphate + phosphoenolpyruvate + H2O = 7-phospho-2-dehydro-3-deoxy-D-arabino-heptonate + phosphate
- AroG1, 3-deoxy-D-arabino-heptulosonate 7-phosphate (DAHP) synthase (COG0722; EC 2.5.1.54): JYE50_RS14520 (WP_084095701.1, 344 aa)
  D-erythrose 4-phosphate + phosphoenolpyruvate + H2O = 7-phospho-2-dehydro-3-deoxy-D-arabino-heptonate + phosphate
- AroB, 3-dehydroquinate synthetase (COG0337; EC 4.2.3.4): JYE50_RS00215 (WP_084095883.1, 355 aa)
  7-phospho-2-dehydro-3-deoxy-D-arabino-heptonate = 3-dehydroquinate + phosphate
- AroQ, 3-dehydroquinate dehydratase (COG0757; EC 4.2.1.10): JYE50_RS00200 (WP_084095880.1, 149 aa)
  3-dehydroquinate = 3-dehydroshikimate + H2O
- AroE, Shikimate 5-dehydrogenase (COG0169; EC 1.1.1.25): JYE50_RS00205 (WP_179138327.1, 415 aa)
  shikimate + NADP(+) = 3-dehydroshikimate + NADPH + H(+)
- AroK, Shikimate kinase (COG0703; EC 2.7.1.71): JYE50_RS00205 (WP_179138327.1, 415 aa), JYE50_RS01570 (WP_084096560.1, 171 aa), JYE50_RS06560 (WP_179138435.1, 162 aa), JYE50_RS12810 (WP_143763661.1, 168 aa)
  shikimate + ATP = 3-phosphoshikimate + ADP + H(+)
- AroA, 5-enolpyruvylshikimate-3-phosphate synthase (COG0128; EC 2.5.1.19): JYE50_RS00195 (WP_084095879.1, 403 aa)
  3-phosphoshikimate + phosphoenolpyruvate = 5-O-(1-carboxyvinyl)-3-phosphoshikimate + phosphate
- AroC, Chorismate synthase (COG0082; EC 4.2.3.5): JYE50_RS00210 (WP_084095882.1, 364 aa)
  5-O-(1-carboxyvinyl)-3-phosphoshikimate = chorismate + phosphate
- PheA, Chorismate mutase (COG1605; EC 5.4.99.5): JYE50_RS14135 (WP_084096235.1, 380 aa)
  chorismate = prephenate
- PheA2, Prephenate dehydratase (COG0077; EC 4.2.1.51): JYE50_RS14135 (WP_084096235.1, 380 aa)
  prephenate + H(+) = 3-phenylpyruvate + CO2 + H2O
- TyrA, Prephenate dehydrogenase (COG0287; EC 1.3.1.12): JYE50_RS14130 (WP_179138362.1, 284 aa)
  prephenate + NAD(+) = 3-(4-hydroxyphenyl)pyruvate + CO2 + NADH
- TrpE, Anthranilate/para-aminobenzoate synthases component I (COG0147): JYE50_RS14430 (WP_084095683.1, 489 aa)
- PabA, Anthranilate/para-aminobenzoate synthase component II (glutamine amidotransferase) (COG0512): JYE50_RS14435 (WP_084095684.1, 190 aa)
- TrpD, Anthranilate phosphoribosyltransferase glycosyltransferase domain (COG0547; EC 2.4.2.18): JYE50_RS14440 (WP_084095685.1, 338 aa)
  N-(5-phospho-beta-D-ribosyl)anthranilate + diphosphate = 5-phospho-alpha-D-ribose 1-diphosphate + anthranilate
- TrpF, Phosphoribosylanthranilate isomerase (COG0135; EC 5.3.1.24): JYE50_RS14450 (WP_084095687.1, 201 aa)
  N-(5-phospho-beta-D-ribosyl)anthranilate = 1-(2-carboxyphenylamino)-1-deoxy-D-ribulose 5-phosphate
- TrpC, Indole-3-glycerol phosphate synthase (COG0134; EC 4.1.1.48): JYE50_RS14445 (WP_084095686.1, 260 aa)
  1-(2-carboxyphenylamino)-1-deoxy-D-ribulose 5-phosphate + H(+) = (1S,2R)-1-C-(indol-3-yl)glycerol 3-phosphate + CO2 + H2O
- TrpA, Tryptophan synthase alpha chain (COG0159; EC 4.2.1.20): JYE50_RS14460 (WP_084095689.1, 259 aa)
  (1S,2R)-1-C-(indol-3-yl)glycerol 3-phosphate + L-serine = D-glyceraldehyde 3-phosphate + L-tryptophan + H2O
- TrpB, Tryptophan synthase beta chain (COG0133; EC 4.2.1.20): JYE50_RS14455 (WP_084095688.1, 396 aa)
  (1S,2R)-1-C-(indol-3-yl)glycerol 3-phosphate + L-serine = D-glyceraldehyde 3-phosphate + L-tryptophan + H2O
- TrpB2, Predicted alternative tryptophan synthase beta-subunit (paralog of TrpB) (COG1350; EC 4.2.1.20): JYE50_RS09550 (WP_084095310.1, 456 aa)
  (1S,2R)-1-C-(indol-3-yl)glycerol 3-phosphate + L-serine = D-glyceraldehyde 3-phosphate + L-tryptophan + H2O
Not found in this genome: AroG2 (COG3200), AroD (COG0710), AroK2 (COG1685), AroH (COG4401)

Pathway or system: Aromatic amino acid biosynthesis.
